Cobalamine/B12 biosynthesis in Streptantibioticus cattleyicolor NRRL 8057 DSM 46488

Genome GCF_000237305.1 (Actinomycetota); 20 of 24 orthologous groups present.

- CysG, Uroporphyrinogen-III C-methyltransferase (COG0007; EC 2.1.1.107): SCAT_RS24320 (WP_014144148.1, 539 aa), SCAT_RS33110 (WP_014145975.1, 407 aa)
  uroporphyrinogen III + 2 S-adenosyl-L-methionine = precorrin-2 + 2 S-adenosyl-L-homocysteine + H(+)
- CobF, Precorrin-2 methylase (COG2243; EC 2.1.1.130): SCAT_RS06625 (WP_014151852.1, 496 aa), SCAT_RS13010 (WP_014141810.1, 242 aa)
  precorrin-2 + S-adenosyl-L-methionine = precorrin-3A + S-adenosyl-L-homocysteine + H(+)
- CobJ, Precorrin-3B methylase (COG1010; EC 2.1.1.131): SCAT_RS06625 (WP_014151852.1, 496 aa), SCAT_RS13020 (WP_014141812.1, 565 aa)
  precorrin-3B + S-adenosyl-L-methionine = precorrin-4 + S-adenosyl-L-homocysteine + 3 H(+)
- CobM, Precorrin-4 methylase (COG2875; EC 2.1.1.133;EC 2.1.1.271): SCAT_RS06610 (WP_014151849.1, 249 aa), SCAT_RS13015 (WP_014141811.1, 266 aa)
  precorrin-4 + S-adenosyl-L-methionine = precorrin-5 + S-adenosyl-L-homocysteine; Co-precorrin-4 + S-adenosyl-L-methionine = Co-precorrin-5A + S-adenosyl-L-homocysteine + H(+)
- CobK, Precorrin-6x reductase (COG2099; EC 1.3.1.54): SCAT_RS06620 (WP_014151851.1, 250 aa)
  precorrin-6B + NADP(+) = precorrin-6A + NADPH + 2 H(+)
- CobL, Precorrin-6B methylase 1 (COG2241; EC 2.1.1.132): SCAT_RS32105 (WP_014145764.1, 408 aa), SCAT_RS33100 (WP_014145973.1, 400 aa)
  precorrin-6B + 2 S-adenosyl-L-methionine = precorrin-8X + 2 S-adenosyl-L-homocysteine + CO2 + 3 H(+)
- CobL, Precorrin-6B methylase 2 (COG2242; EC 2.1.1.132): SCAT_RS32105 (WP_014145764.1, 408 aa), SCAT_RS33100 (WP_014145973.1, 400 aa)
  precorrin-6B + 2 S-adenosyl-L-methionine = precorrin-8X + 2 S-adenosyl-L-homocysteine + CO2 + 3 H(+)
- CobH, Precorrin-8X methylmutase CbiC/CobH (COG2082; EC 5.4.99.61): SCAT_RS06630 (WP_014151853.1, 223 aa)
  precorrin-8X + 3 H(+) = hydrogenobyrinate
- CobB, Cobyrinic acid a,c-diamide synthase (COG1797; EC 6.3.5.9;EC6.3.5.11): SCAT_RS13005 (WP_173405624.1, 463 aa)
  hydrogenobyrinate + 2 L-glutamine + 2 ATP + 2 H2O = hydrogenobyrinate a,c-diamide + 2 L-glutamate + 2 ADP + 2 phosphate + 2 H(+); cob(II)yrinate + 2 L-glutamine + 2 ATP + 2 H2O = cob(II)yrinate a,c diamide + 2 L-glutamate + 2 ADP + 2 phosphate + 2 H(+)
- CobN, Cobalamin biosynthesis protein CobN, Mg-chelatase (COG1429; EC 6.6.1.2): SCAT_RS06640 (WP_014151855.1, 1210 aa), SCAT_RS12990 (WP_173405676.1, 1210 aa)
  hydrogenobyrinate a,c-diamide + Co(2+) + ATP + H2O = cob(II)yrinate a,c diamide + ADP + phosphate + 5 H(+)
- BtuR, ATP:corrinoid adenosyltransferase (COG2109; EC 2.5.1.17): SCAT_RS13000 (WP_014141808.1, 198 aa)
  (1) 2 cob(II)alamin + reduced [electron-transfer flavoprotein] + 2 ATP = 2 adenosylcob(III)alamin + 2 triphosphate + oxidized [electron-transfer flavoprotein] + 3 H(+). (2) 2 cob(II)yrinate a,c diamide + reduced [electron-transfer flavoprotein] + 2 ATP = 2 adenosylcob(III)yrinate a,c-diamide + 2 triphosphate + oxidized [electron-transfer flavoprotein] + 3 H(+)
- PduO, Cob(II)alamin adenosyltransferase (COG2096; EC 2.5.1.17): SCAT_RS28020 (WP_014144914.1, 190 aa)
  (1) 2 cob(II)alamin + reduced [electron-transfer flavoprotein] + 2 ATP = 2 adenosylcob(III)alamin + 2 triphosphate + oxidized [electron-transfer flavoprotein] + 3 H(+). (2) 2 cob(II)yrinate a,c diamide + reduced [electron-transfer flavoprotein] + 2 ATP = 2 adenosylcob(III)yrinate a,c-diamide + 2 triphosphate + oxidized [electron-transfer flavoprotein] + 3 H(+)
- CobQ, Cobyric acid synthase (COG1492; EC 6.3.5.10): SCAT_RS12985 (WP_014141805.1, 502 aa)
  adenosylcob(III)yrinate a,c-diamide + 4 L-glutamine + 4 ATP + 4 H2O = adenosylcob(III)yrate + 4 L-glutamate + 4 ADP + 4 phosphate + 4 H(+)
- CbiB, Cobalamin biosynthesis protein CobD/CbiB (COG1270; EC 6.3.1.10): SCAT_RS12980 (WP_014141804.1, 312 aa)
  (1) (R)-1-aminopropan-2-yl phosphate + adenosylcob(III)yrate + ATP = adenosylcob(III)inamide phosphate + ADP + phosphate + H(+). (2) (R)-1-aminopropan-2-ol + adenosylcob(III)yrate + ATP = adenosylcob(III)inamide + ADP + phosphate + H(+)
- CobU, Adenosyl cobinamide kinase/adenosyl cobinamide phosphate guanylyltransferase (COG2087; EC 2.7.7.62;EC 2.7.1.156): SCAT_RS14210 (WP_014142056.1, 397 aa)
  adenosylcob(III)inamide phosphate + GTP + H(+) = adenosylcob(III)inamide-GDP + diphosphate; (1) adenosylcob(III)inamide + GTP = adenosylcob(III)inamide phosphate + GDP + H(+). (2) adenosylcob(III)inamide + ATP = adenosylcob(III)inamide phosphate + ADP + H(+)
- CobS, Cobalamin synthase CobS (adenosylcobinamide-GDP ribazoletransferase) (COG0368; EC 2.7.8.26): SCAT_RS14220 (WP_014142059.1, 267 aa)
  (1) alpha-ribazole + adenosylcob(III)inamide-GDP = adenosylcob(III)alamin + GMP + H(+). (2) alpha-ribazole 5'-phosphate + adenosylcob(III)inamide-GDP = adenosylcob(III)alamin 5'-phosphate + GMP + H(+)
- SirB, Sirohydrochlorin ferrochelatase (COG2138; EC 4.99.1.3): SCAT_RS12040 (WP_173405621.1, 295 aa), SCAT_RS13025 (WP_014141813.1, 319 aa), SCAT_RS15325 (WP_231905048.1, 262 aa), SCAT_RS30485 (WP_014145424.1, 253 aa)
  (1) Co-sirohydrochlorin + 2 H(+) = sirohydrochlorin + Co(2+). (2) Co-precorrin-2 + 3 H(+) = precorrin-2 + Co(2+)
- CbiG, Cobalt-precorrin 5A hydrolase (COG2073; EC 3.7.1.12): SCAT_RS13020 (WP_014141812.1, 565 aa)
  Co-precorrin-5A + H2O = Co-precorrin-5B + acetaldehyde + H(+)
- CbiD, Cobalt-precorrin-5B methyltransferase (COG1903; EC 2.1.1.195): SCAT_RS06615 (WP_041823728.1, 378 aa)
  Co-precorrin-5B + S-adenosyl-L-methionine = Co-precorrin-6A + S-adenosyl-L-homocysteine
- CobT, NaMN:DMB phosphoribosyltransferase (COG2038; EC 2.4.2.21): SCAT_RS14215 (WP_014142058.1, 361 aa), SCAT_RS33105 (WP_014145974.1, 1043 aa)
  5,6-dimethylbenzimidazole + nicotinate beta-D-ribonucleotide = alpha-ribazole 5'-phosphate + nicotinate + H(+)
Not found in this genome: CobT2 (COG4547), CobY (COG2266), CbiK (COG4822), CbiZ (COG1865)
